Xylan Metabolism in Saccharibacillus sacchari DSM 19268
Subsystem of EMBL GEMs Saccharibacillus sacchari DSM 19268, a genome-scale metabolic model of Saccharibacillus sacchari DSM 19268. It holds 6 reactions and 4 genes.
The model file names no subsystems; reactions are grouped by the subsystem or pathway that their identifiers have in BiGG, VMH, KEGG or MetaCyc, so a group may be only a fragment of its pathway.

1. Alpha-glucuronidase, de-branching xylan
   H2O + Xylan (4 backbone units, 1 glcur side chain) <-> D-Glucuronate + Xylotetraose  (cytosol)
   Genes: WP_037286950.1

2. Exo-xylosidase
   3 H2O + Xylotetraose <-> 4 D-Xylose  (cytosol)
   Genes: WP_037285973.1 or WP_037289711.1

3. Exo-xylosidase
   2 H2O + Xylotriose <-> 3 D-Xylose  (cytosol)
   Genes: WP_037285973.1 or WP_037289711.1

4. Exo-xylosidase
   H2O + Xylobiose <-> 2 D-Xylose  (cytosol)
   Genes: WP_037285973.1 or WP_037289711.1

5. Xylanase (endo-acting) (extracellular)
   H2O + Xylan (12 backbone units, 3 glcur side chain) -> Xylan (4 backbone units, 1 glcur side chain) + Xylan (8 backbone units, 2 glcur side chain)  (extracellular space)
   Genes: WP_037288065.1

6. Xylanase (endo-acting) (extracellular)
   H2O + Xylan (8 backbone units, 2 glcur side chain) -> 2 Xylan (4 backbone units, 1 glcur side chain)  (extracellular space)
   Genes: WP_037288065.1